One carbon pool by folate - Schistosoma mansoni
KEGG pathway smm00670
Organism: Schistosoma mansoni (Eukaryotes > Animals > other Protostomes > Flatworms)
Genes are placed on KEGG's reference pathway by orthology. The organism may not use every step.
Class: Metabolism > Metabolism of cofactors and vitamins

[Reactions]
* Tetrahydrofolate <=> 5,10-Methylenetetrahydrofolate. 5,10-Methylenetetrahydrofolate + Glycine + H2O <=> Tetrahydrofolate + L-Serine (R00945, EC 2.1.2.1). Catalysed by glycine hydroxymethyltransferase: Smp_144570, Smp_179710.
* Tetrahydrofolate <=> 5,10-Methylenetetrahydrofolate. [Protein]-S8-aminomethyldihydrolipoyllysine + Tetrahydrofolate <=> Dihydrolipoylprotein + 5,10-Methylenetetrahydrofolate + Ammonia (R04125, EC 2.1.2.10). Catalysed by glycine cleavage system T protein (aminomethyltransferase): Smp_128980.
* Dihydrofolate <=> Tetrahydrofolate. Tetrahydrofolate + NAD+ <=> Dihydrofolate + NADH + H+ (R00936, EC 1.5.1.3). Catalysed by dihydrofolate reductase: Smp_175230.
* Dihydrofolate <=> Tetrahydrofolate. Tetrahydrofolate + NADP+ <=> Dihydrofolate + NADPH + H+ (R00939, EC 1.5.1.3). Catalysed by dihydrofolate reductase: Smp_175230.
* 5,10-Methenyltetrahydrofolate => Folinic acid. Folinic acid <=> 5,10-Methenyltetrahydrofolate + H2O (R02300, EC 2.1.2.10). Catalysed by glycine cleavage system T protein (aminomethyltransferase): Smp_128980.
* Folinic acid => 5,10-Methenyltetrahydrofolate. ATP + Folinic acid + H+ <=> ADP + Orthophosphate + 5,10-Methenyltetrahydrofolate (R02301, EC 6.3.3.2). Catalysed by 5-formyltetrahydrofolate cyclo-ligase: Smp_087230.
* 10-Formyltetrahydrofolate => Tetrahydrofolate. L-Methionyl-tRNA + 10-Formyltetrahydrofolate <=> Tetrahydrofolate + N-Formylmethionyl-tRNA (R03940, EC 2.1.2.9). Catalysed by methionyl-tRNA formyltransferase: Smp_167310.
* Folate => Tetrahydrofolate. Tetrahydrofolate + 2 NAD+ <=> Folate + 2 NADH + 2 H+ (R00937, EC 1.5.1.3). Catalysed by dihydrofolate reductase: Smp_175230.
* Folate => Tetrahydrofolate. Tetrahydrofolate + 2 NADP+ <=> Folate + 2 NADPH + 2 H+ (R00940, EC 1.5.1.3). Catalysed by dihydrofolate reductase: Smp_175230.
* Folate <=> Dihydrofolate. Dihydrofolate + NAD+ <=> Folate + NADH + H+ (R02235, EC 1.5.1.3). Catalysed by dihydrofolate reductase: Smp_175230.
* Folate <=> Dihydrofolate. Dihydrofolate + NADP+ <=> Folate + NADPH + H+ (R02236, EC 1.5.1.3). Catalysed by dihydrofolate reductase: Smp_175230.

[Modules complete in this genome]
* Cysteine biosynthesis, homocysteine + serine => cysteine (M00338)
* Glycine cleavage system (M00621)
